MapMan bin: Protein translocation > endoplasmic reticulum > co-translational insertion system > SRP (signal recognition particle) complex > component SRP54
Species: Marchantia polymorpha
Database: MapMan bin assignment (PLAZA 5.0)
Identifier: 23.3.1.1.5
Parent bin: Protein translocation > endoplasmic reticulum > co-translational insertion system > SRP (signal recognition particle) complex

Genes assigned to this bin (1):
- Mapoly0001s0238
